Organism: Avicennia marina
Source: MapMan bin assignment (PLAZA 5.0)

Genes assigned to this bin (1):
- MSTRG.7888

MapMan bin: RNA biosynthesis > organelle machinery > RNA polymerase activities > plastid-encoded RNA polymerase (PEP) complex > essential co-factor components > component PAP4/FSD3
Identifier: 15.6.1.2.2.4
Parent bin: RNA biosynthesis > organelle machinery > RNA polymerase activities > plastid-encoded RNA polymerase (PEP) complex > essential co-factor components
